L-valine biosynthesis in Parageobacillus thermantarcticus

Class: Amino-acid biosynthesis. Proteins placed by automatic annotation (unreviewed entries).

Sub-pathway: L-valine from pyruvate
Step 1 of 4: acetolactate synthase (EC 2.2.1.6). Genes: SAMN05192569_1001228 (A0A1I0SHL2), SAMN05192569_1001227 (A0A1I0SHP5)
  2 pyruvate + H(+) = (2S)-2-acetolactate + CO2 [RHEA:25249]
Step 2 of 4: ketol-acid reductoisomerase (NADP(+)) (EC 1.1.1.86); ketol-acid reductoisomerase [NAD(P)(+)] (EC 1.1.1.383). Genes: ilvC (SAMN05192569_1001226, A0A1I0SHL3)
  (2R)-2,3-dihydroxy-3-methylbutanoate + NADP(+) = (2S)-2-acetolactate + NADPH + H(+) [RHEA:22068]
  (2R,3R)-2,3-dihydroxy-3-methylpentanoate + NADP(+) = (S)-2-ethyl-2-hydroxy-3-oxobutanoate + NADPH + H(+) [RHEA:13493]
Step 3 of 4: dihydroxy-acid dehydratase (EC 4.2.1.9). Genes: ilvD (SAMN05192569_102435, A0A1I0TED6)
  (2R,3R)-2,3-dihydroxy-3-methylpentanoate = (S)-3-methyl-2-oxopentanoate + H2O [RHEA:27694]
  (2R)-2,3-dihydroxy-3-methylbutanoate = 3-methyl-2-oxobutanoate + H2O [RHEA:24809]
Step 4 of 4: branched-chain-amino-acid transaminase (EC 2.6.1.42). Genes: ilvE (SAMN05192569_1001230, A0A1I0SHT2)
  L-isoleucine + 2-oxoglutarate = (S)-3-methyl-2-oxopentanoate + L-glutamate [RHEA:24801]
  L-valine + 2-oxoglutarate = 3-methyl-2-oxobutanoate + L-glutamate [RHEA:24813]
  L-leucine + 2-oxoglutarate = 4-methyl-2-oxopentanoate + L-glutamate [RHEA:18321]
